# Protein biosynthesis > ribosome biogenesis > small ribosomal subunit (SSU) > SSU proteome > component eS21

Organism: Oryza sativa Japonica Group
Source: MapMan bin assignment (MapMan store resource 541)

Genes assigned to this bin (1):
- LOC4333672 (small ribosomal subunit protein eS21-like)

Identifier: 17.1.3.1.25
Parent bin: Protein biosynthesis > ribosome biogenesis > small ribosomal subunit (SSU) > SSU proteome
